# Two-component system - Marinomonas profundi
KEGG pathway mprf02020
Organism: Marinomonas profundi (Prokaryotes > Bacteria > other Gammaproteobacteria > Marinomonas)
Genes are placed on KEGG's reference pathway by orthology. The organism may not use every step.
Class: Environmental Information Processing > Signal transduction

[Interactions and regulation (reference wiring, genes placed by orthology)]
- Orthophosphate is linked to phoR (relation type not given).
- phoR activates phoB by phosphorylation.
- J8N69_03375 [rstB] activates J8N69_03380 [rstA] by phosphorylation.
- cpxA/J8N69_14570 [cpxA] activates J8N69_01305 [cpxR]/J8N69_14565 [cpxR] by phosphorylation.
- J8N69_01305 [cpxR]/J8N69_14565 [cpxR] induces expression of J8N69_12035 [degP].
- csrA induces expression of J8N69_02020 [barA].
- J8N69_02020 [barA] activates J8N69_02770 [uvrY] by phosphorylation.
- J8N69_00630 [baeS] activates J8N69_00635 [baeR] by phosphorylation.
- J8N69_08830 [tctE]/J8N69_13820 [tctE] activates J8N69_08825 [tctD]/J8N69_13815 [tctD] by phosphorylation.
- J8N69_08825 [tctD]/J8N69_13815 [tctD] induces expression of J8N69_09670 [tctA]/J8N69_13810 [tctA]/J8N69_16740 [tctA], J8N69_09665 [tctB]/J8N69_13805 [tctB] and J8N69_09660 [tctC]/J8N69_13800 [tctC].
- Nitrogen is linked to glnL (relation type not given).
- glnL activates ntrC by phosphorylation.
- ntrC induces expression of glnA group (glnA, J8N69_08025 [glnA], J8N69_08045 [glnA], J8N69_10920 [glnA]).
- J8N69_08870 [atoC] induces expression of J8N69_12455 [atoE] and J8N69_12450 [ACAT].
- Succinate/(S)-Malate/L-Aspartate is linked to J8N69_04070 [dctB]/J8N69_11090 [dctB] (relation type not given).
- J8N69_04070 [dctB]/J8N69_11090 [dctB] activates J8N69_00650 [dctD]/J8N69_04065 [dctD]/J8N69_11085 [dctD] by phosphorylation.
- J8N69_13945 [rpoN] induces expression of J8N69_15625 [pilA].
- The complex of J8N69_03540 [cheA] + J8N69_02285 [aer] group (J8N69_02285 [aer], J8N69_03715 [aer], J8N69_06700 [aer], J8N69_10705 [aer], J8N69_00670 [mcp], J8N69_01205 [mcp], J8N69_02300 [mcp], J8N69_03050 [mcp], J8N69_03110 [mcp], J8N69_03155 [mcp], J8N69_04465 [mcp], J8N69_06175 [mcp], J8N69_08495 [mcp], J8N69_08520 [mcp], J8N69_08610 [mcp], J8N69_08750 [mcp], J8N69_09255 [mcp], J8N69_09535 [mcp], J8N69_10180 [mcp], J8N69_10735 [mcp], J8N69_10950 [mcp], J8N69_13445 [mcp], J8N69_13640 [mcp], J8N69_13660 [mcp], J8N69_16970 [mcp]) + J8N69_02670 [cheW] group (J8N69_02670 [cheW], J8N69_03510 [cheW], J8N69_03515 [cheW], J8N69_12040 [cheW]) activates J8N69_03550 [cheY]/J8N69_14675 [cheY], J8N69_03535 [cheB] and J8N69_02290 [cheV]/J8N69_11670 [cheV]/J8N69_16045 [cheV] by phosphorylation.
- J8N69_03535 [cheB] inhibits J8N69_02285 [aer] group by demethylation.
- J8N69_11675 [cheR] activates J8N69_02285 [aer] group by methylation.
- AI-2 is linked to J8N69_07240 [luxP] (relation type not given).
- J8N69_13945 [rpoN] induces expression of J8N69_03670 [flrB].
- J8N69_03670 [flrB] activates J8N69_03665 [flrC] by phosphorylation.
- J8N69_03615 [hsbR]/J8N69_15980 [hsbR] inhibits J8N69_03620 [hsbA]/J8N69_15985 [hsbA] by phosphorylation.
- J8N69_03620 [hsbA]/J8N69_15985 [hsbA] inhibits flgM.
- flgM inhibits J8N69_03555 [fliA].

[Genes]
- phoR (J8N69_07615): phosphate regulon sensor histidine kinase PhoR [K07636; EC 2.7.13.3]
- phoB (J8N69_07610): phosphate regulon transcriptional regulator PhoB [K07657]
- J8N69_07690: phosphate ABC transporter substrate-binding protein PstS family protein [K02040]
- cpxA (J8N69_01300): envelope stress sensor histidine kinase CpxA [K07640; EC 2.7.13.3]
- J8N69_14570: HAMP domain-containing protein [K07640; EC 2.7.13.3]
- J8N69_01305: response regulator [K07662]
- J8N69_14565: response regulator transcription factor [K07662]
- J8N69_03375: two-component sensor histidine kinase [K07639; EC 2.7.13.3]
- J8N69_03380: winged helix-turn-helix domain-containing protein [K07661]
- J8N69_12035: DegQ family serine endoprotease [K04771; EC 3.4.21.107]
- J8N69_00630: HAMP domain-containing protein [K07642; EC 2.7.13.3]
- J8N69_00635: response regulator [K07664]
- J8N69_11740: flagellin [K02406]
- J8N69_11750: flagellin [K02406]
- J8N69_03555: RNA polymerase sigma factor FliA [K02405]
- pomA (J8N69_03250): flagellar motor protein PomA [K02556]
- J8N69_03530: flagellar motor protein [K02556]
- motA (J8N69_14485): flagellar motor stator protein MotA [K02556]
- J8N69_07915: response regulator transcription factor [K07667]
- J8N69_08830: sensor histidine kinase N-terminal domain-containing protein [K07649; EC 2.7.13.3]
- J8N69_13820: sensor histidine kinase [K07649; EC 2.7.13.3]
- J8N69_08825: response regulator transcription factor [K07774]
- J8N69_13815: response regulator transcription factor [K07774]
- J8N69_09670: tripartite tricarboxylate transporter permease [K07793]
- J8N69_13810: tripartite tricarboxylate transporter permease [K07793]
- J8N69_16740: tripartite tricarboxylate transporter permease [K07793]
- J8N69_09665: tripartite tricarboxylate transporter TctB family protein [K07794]
- J8N69_13805: tripartite tricarboxylate transporter TctB family protein [K07794]
- J8N69_09660: ABC transporter substrate-binding protein [K07795]
- J8N69_13800: tripartite tricarboxylate transporter substrate binding protein [K07795]
- dnaA (J8N69_07950): chromosomal replication initiator protein DnaA [K02313]
- J8N69_00235: 2-hydroxycarboxylate transporter family protein [K11616]
- J8N69_10170: response regulator transcription factor [K07684]
- J8N69_02020: response regulator [K07678; EC 2.7.13.3]
- J8N69_02770: response regulator [K07689]
- csrA (J8N69_04695): carbon storage regulator CsrA [K03563]
- glnD (J8N69_01915): [protein-PII] uridylyltransferase [K00990; EC 2.7.7.59]
- glnL (J8N69_10435): nitrogen regulation protein NR(II) [K07708; EC 2.7.13.3]
- ntrC (J8N69_10430): nitrogen regulation protein NR(I) [K07712]
- J8N69_08025: glutamine synthetase [K01915; EC 6.3.1.2]
- J8N69_08045: glutamine synthetase [K01915; EC 6.3.1.2]
- glnA (J8N69_10440): glutamate--ammonia ligase [K01915; EC 6.3.1.2]
- J8N69_10920: glutamine synthetase [K01915; EC 6.3.1.2]
- J8N69_09050: sigma-54-dependent Fis family transcriptional regulator [K07713]
- J8N69_08870: sigma-54-dependent Fis family transcriptional regulator [K07714]
- J8N69_12455: short-chain fatty acid transporter [K02106]
- J8N69_12450: acetyl-CoA C-acetyltransferase [K00626; EC 2.3.1.9]
- J8N69_04070: PAS domain S-box protein [K10125; EC 2.7.13.3]
- J8N69_11090: GHKL domain-containing protein [K10125; EC 2.7.13.3]
- J8N69_00650: sigma-54-dependent Fis family transcriptional regulator [K10126]
- J8N69_04065: sigma-54-dependent Fis family transcriptional regulator [K10126]
- J8N69_11085: sigma-54-dependent Fis family transcriptional regulator [K10126]
- J8N69_13945: RNA polymerase factor sigma-54 [K03092]
- J8N69_15625: pilin [K02650]
- J8N69_11675: protein-glutamate O-methyltransferase CheR [K00575; EC 2.1.1.80]
- J8N69_00670: methyl-accepting chemotaxis protein [K03406]
- J8N69_01205: methyl-accepting chemotaxis protein [K03406]
- J8N69_02300: PAS domain-containing methyl-accepting chemotaxis protein [K03406]
- J8N69_03050: methyl-accepting chemotaxis protein [K03406]
- J8N69_03110: methyl-accepting chemotaxis protein [K03406]
- J8N69_03155: methyl-accepting chemotaxis protein [K03406]
- J8N69_04465: hypothetical protein [K03406]
- J8N69_06175: methyl-accepting chemotaxis protein [K03406]
- J8N69_08495: methyl-accepting chemotaxis protein [K03406]
- J8N69_08520: methyl-accepting chemotaxis protein [K03406]
- J8N69_08610: PAS domain-containing methyl-accepting chemotaxis protein [K03406]
- J8N69_08750: PAS domain S-box protein [K03406]
- J8N69_09255: methyl-accepting chemotaxis protein [K03406]
- J8N69_09535: PAS domain S-box protein [K03406]
- J8N69_10180: methyl-accepting chemotaxis protein [K03406]
- J8N69_10735: methyl-accepting chemotaxis protein [K03406]
- J8N69_10950: methyl-accepting chemotaxis protein [K03406]
- J8N69_13445: methyl-accepting chemotaxis protein [K03406]
- J8N69_13640: methyl-accepting chemotaxis protein [K03406]
- J8N69_13660: HAMP domain-containing protein [K03406]
- J8N69_16970: methyl-accepting chemotaxis protein [K03406]
- J8N69_02285: methyl-accepting chemotaxis protein [K03776]
- J8N69_03715: methyl-accepting chemotaxis protein [K03776]
- J8N69_06700: PAS domain-containing protein [K03776]
- J8N69_10705: methyl-accepting chemotaxis protein [K03776]
- J8N69_02670: chemotaxis protein CheW [K03408]
- J8N69_03510: chemotaxis protein CheW [K03408]
- J8N69_03515: chemotaxis protein CheW [K03408]
- J8N69_12040: chemotaxis protein CheW [K03408]
- J8N69_03540: chemotaxis protein CheA [K03407; EC 2.7.13.3]
- J8N69_03550: chemotaxis response regulator CheY [K03413]
- J8N69_14675: response regulator [K03413]
- J8N69_03535: chemotaxis response regulator protein-glutamate methylesterase [K03412; EC 3.1.1.61, 3.5.1.44]
- J8N69_02290: chemotaxis protein CheV [K03415]
- J8N69_11670: chemotaxis protein CheV [K03415]
- J8N69_16045: chemotaxis protein CheV [K03415]
- J8N69_07240: substrate-binding domain-containing protein [K10910]
- J8N69_04045: TRAP transporter substrate-binding protein [K11688]
- J8N69_04115: TRAP transporter substrate-binding protein [K11688]
- J8N69_05780: TRAP transporter substrate-binding protein [K11688]
- J8N69_06155: DctP family TRAP transporter solute-binding subunit [K11688]
- J8N69_06305: TRAP transporter substrate-binding protein [K11688]
- J8N69_07725: TRAP transporter substrate-binding protein [K11688]
- J8N69_07730: TRAP transporter substrate-binding protein [K11688]
- J8N69_09440: TRAP transporter substrate-binding protein [K11688]
- dctP (J8N69_09645): TRAP transporter substrate-binding protein DctP [K11688]
- J8N69_10150: TRAP transporter substrate-binding protein [K11688]
- J8N69_10245: TRAP transporter substrate-binding protein [K11688]
- J8N69_10305: TRAP transporter substrate-binding protein [K11688]
- J8N69_12200: TRAP transporter substrate-binding protein [K11688]
- J8N69_12500: TRAP transporter substrate-binding protein [K11688]
- J8N69_04050: TRAP transporter small permease [K11689]
- J8N69_04120: TRAP transporter small permease subunit [K11689]
- J8N69_05785: TRAP transporter small permease [K11689]
- J8N69_06160: TRAP transporter small permease [K11689]
- J8N69_06310: TRAP transporter small permease [K11689]
- J8N69_07695: TRAP transporter small permease subunit [K11689]
- J8N69_09445: TRAP transporter small permease [K11689]
- J8N69_09625: TRAP transporter small permease subunit [K11689]
- J8N69_10155: TRAP transporter small permease subunit [K11689]
- J8N69_10240: TRAP transporter small permease subunit [K11689]
- J8N69_10310: TRAP transporter small permease [K11689]
- J8N69_12495: TRAP transporter small permease [K11689]
- J8N69_04055: TRAP transporter large permease [K11690]
- J8N69_04125: TRAP transporter large permease [K11690]
- J8N69_05790: TRAP transporter large permease [K11690]
- J8N69_06165: TRAP transporter large permease [K11690]
- J8N69_06315: TRAP transporter large permease subunit [K11690]
- J8N69_07700: TRAP transporter large permease subunit [K11690]
- J8N69_09450: TRAP transporter large permease [K11690]
- J8N69_09630: TRAP transporter large permease [K11690]
- J8N69_10160: TRAP transporter large permease subunit [K11690]
- J8N69_10235: TRAP transporter large permease subunit [K11690]
- J8N69_10315: TRAP transporter large permease [K11690]
- J8N69_12490: TRAP transporter large permease [K11690]
- J8N69_03670: PAS domain-containing protein [K10942; EC 2.7.13.3]
- J8N69_03665: sigma-54-dependent Fis family transcriptional regulator [K10943]
- glsB (J8N69_05195): glutaminase B [K01425; EC 3.5.1.2]
- J8N69_08860: cytochrome ubiquinol oxidase subunit I [K00425; EC 7.1.1.7]
- J8N69_13765: cytochrome ubiquinol oxidase subunit I [K00425; EC 7.1.1.7]
- cydB (J8N69_08855): cytochrome d ubiquinol oxidase subunit II [K00426; EC 7.1.1.7]
- cydB (J8N69_13770): cytochrome d ubiquinol oxidase subunit II [K00426; EC 7.1.1.7]
- cydX (J8N69_13775): cytochrome bd-I oxidase subunit CydX [K00424; EC 7.1.1.7]
- J8N69_00690: TolC family outer membrane protein [K12340]
- J8N69_05565: SLBB domain-containing protein [K01991]
- J8N69_10200: sigma-70 family RNA polymerase sigma factor [K23514]
- J8N69_10195: FecR family protein [K07165]
- J8N69_03615: SpoIIE family protein phosphatase [K20977]
- J8N69_15980: fused response regulator/phosphatase [K20977]
- J8N69_03620: STAS domain-containing protein [K20978]
- J8N69_15985: STAS domain-containing protein [K20978]
- flgM (J8N69_11660): flagellar biosynthesis anti-sigma factor FlgM [K02398]
